Malonyl-CoA biosynthesis in Hymenobacter metallicola

Class: Lipid metabolism. Proteins placed by automatic annotation (unreviewed entries).

Sub-pathway: malonyl-CoA from acetyl-CoA
Step 1 of 1: biotin carboxylase (EC 6.3.4.14). Genes: accC (E5K02_05775, A0A4Z0QJ07)
  N(6)-biotinyl-L-lysyl-[protein] + hydrogencarbonate + ATP = N(6)-carboxybiotinyl-L-lysyl-[protein] + ADP + phosphate + H(+) [RHEA:13501]
Step 1 of 1: acetyl-CoA carboxytransferase (EC 2.1.3.15). Genes: accD (E5K02_21020, A0A4Z0PYK4), accA (E5K02_02735, A0A4Z0QGE2)
  N(6)-carboxybiotinyl-L-lysyl-[protein] + acetyl-CoA = N(6)-biotinyl-L-lysyl-[protein] + malonyl-CoA [RHEA:54728]

Not placed at a step:
Other members. Genes: accC (E5K02_04010, A0A4Z0QI07)
